Tetrahydrofolate interconversion in Halosimplex pelagicum

Class: One-carbon metabolism. Proteins placed by automatic annotation (unreviewed entries).

Member: glycine hydroxymethyltransferase (EC 2.1.2.1). Genes: glyA (HZS54_21860, A0A7D5PBE6)
  (6R)-5,10-methylene-5,6,7,8-tetrahydrofolate + glycine + H2O = (6S)-5,6,7,8-tetrahydrofolate + L-serine [RHEA:15481]
Member: methenyltetrahydrofolate cyclohydrolase (EC 3.5.4.9); methylenetetrahydrofolate dehydrogenase (NADP(+)) (EC 1.5.1.5). Genes: folD (HZS54_21005, A0A7D5PG09)
  (6R)-5,10-methenyltetrahydrofolate + H2O = (6R)-10-formyltetrahydrofolate + H(+) [RHEA:23700]
  (6R)-5,10-methylene-5,6,7,8-tetrahydrofolate + NADP(+) = (6R)-5,10-methenyltetrahydrofolate + NADPH [RHEA:22812]
